One subsystem of EMBL GEMs Lactobacillus mellis Hon2, a genome-scale metabolic model of Lactobacillus mellis Hon2: 3 reactions and 3 genes.
The model file names no subsystems; reactions are grouped by the subsystem or pathway that their identifiers have in BiGG, VMH, KEGG or MetaCyc, so a group may be only a fragment of its pathway.

1. Adenylate kinase (Inorganic triphosphate), EC 2.7.4.3
   AMP + Inorganic triphosphate ⇌ ADP + Diphosphate  (cytosol)
   Genes: WP_045922247.1

2. CTP synthase  NH3, EC 6.3.4.2
   ATP + Ammonium + UTP → ADP + CTP + 2 H+ + Phosphate  (cytosol)
   Genes: WP_045922198.1

3. 5-Methylcytosine aminohydrolase, EC 3.5.4.1
   H+ + H2O + 5-Methylcytosine ⇌ Ammonium + Thymine  (cytosol)
   Genes: WP_045922290.1

Genes: WP_045922247.1, WP_045922198.1, WP_045922290.1

Subsystem: Nucleotide Metabolism